F7F4P0
Organism: Rattus norvegicus (translated from human by orthology)
Identifier: F7F4P0

Regulation collected from pathway and interaction resources:
- Signalling regulators without a cited paper, each activates F7F4P0: Nek6, Prkcz [Wang]; Ptk2b, Tgfbr2 [PhosphoNetworks, Wang]
- A0A0G2JSI8 regulates transcription of F7F4P0 [HTRIdb; PMID 20610535]
- Foxp3 regulates transcription of F7F4P0 [HTRIdb; PMID 20554955]
- Binding partners, no direction known: Exoc5 [HuRI, IntAct; PMID 25416956, 32296183]; Ocrl [HPRD, Lit-BM-17, SPIKE; PMID 16902405]; Rab11fip1 [HINT, Lit-BM-17; PMID 19702578, 26032412]